Protein biosynthesis > ribosome biogenesis > small ribosomal subunit (SSU) > SSU proteome > component RPS16
Brachypodium distachyon, MapMan bin assignment (PLAZA 5.0)

Identifier: 17.1.3.1.18
Parent bin: Protein biosynthesis > ribosome biogenesis > small ribosomal subunit (SSU) > SSU proteome

Genes assigned to this bin (2):
- LOC100822284 (40S ribosomal protein S16)
- LOC100835886 (40S ribosomal protein S16)
